# Aminobenzoate degradation - Nocardioides panacisoli
KEGG pathway npc00627
Organism: Nocardioides panacisoli (Prokaryotes > Bacteria > Actinomycetota > Nocardioides)
The steps and any description are KEGG's general ones. This genome's genes are matched to them by orthology.
Class: Metabolism > Xenobiotics biodegradation and metabolism

Reactions
  Crotonoyl-CoA => (S)-3-Hydroxybutanoyl-CoA. (S)-3-Hydroxybutanoyl-CoA <=> Crotonoyl-CoA + H2O (R03026, EC 4.2.1.17). Catalysed by enoyl-CoA hydratase: KUV85_02750, KUV85_08620.
  Thiobenzamide => Thiobenzamide S-oxide. Thiobenzamide + Oxygen + NADPH + H+ <=> Thiobenzamide S-oxide + NADP+ + H2O (R07836, EC 1.14.13.-). Catalysed by monooxygenase: KUV85_13670.
  Thiobenzamide S-oxide => Thiobenzamide S,S-dioxide. Thiobenzamide S-oxide + NADPH + H+ + Oxygen <=> Thiobenzamide S,S-dioxide + NADP+ + H2O (R07837, EC 1.14.13.-). Catalysed by monooxygenase: KUV85_13670.
  Benzamide => Benzoate. Benzamide + H2O <=> Benzoate + Ammonia (R05590, EC 3.5.1.4). Catalysed by amidase: KUV85_02105, KUV85_11070, KUV85_12155, KUV85_16115.
